Organism: Carpinus fangiana
Source: MapMan bin assignment (PLAZA 5.0)

Subgroup 1 (1):
Cfa007944

Light-responsive regulatory protein (4):
Cfa002750, Cfa001558, Cfa009156, Cfa004569

MapMan bin: Photosynthesis > photophosphorylation > photosystem II > photosynthetic acclimation > acclimation factor activities
Identifier: 1.1.1.5.5
Parent bin: Photosynthesis > photophosphorylation > photosystem II > photosynthetic acclimation
Child terms with annotated genes: Photosynthesis > photophosphorylation > photosystem II > photosynthetic acclimation > acclimation factor activities > acclimation factor (APE) (1); Photosynthesis > photophosphorylation > photosystem II > photosynthetic acclimation > acclimation factor activities > light-responsive regulatory protein (SEP) (4)
